Lipoprotein biosynthesis (N-acyl transfer) in Pseudoduganella armeniaca

Class: Protein modification. Proteins placed by automatic annotation (unreviewed entries).

Member: apolipoprotein N-acyltransferase (EC 2.3.1.269). Genes: lnt (C9I28_05870, A0A2R4C6R0)
  N-terminal S-1,2-diacyl-sn-glyceryl-L-cysteinyl-[lipoprotein] + a glycerophospholipid = N-acyl-S-1,2-diacyl-sn-glyceryl-L-cysteinyl-[lipoprotein] + a 2-acyl-sn-glycero-3-phospholipid + H(+) [RHEA:48228]
